Protein homeostasis > ubiquitin-proteasome system > membrane-associated protein degradation > lipid droplet-associated protein degradation (LDAD)
Tarenaya hassleriana, MapMan bin assignment (PLAZA 5.0)

Identifier: 19.2.4.4
Parent bin: Protein homeostasis > ubiquitin-proteasome system > membrane-associated protein degradation
Child terms with annotated genes: Protein homeostasis > ubiquitin-proteasome system > membrane-associated protein degradation > lipid droplet-associated protein degradation (LDAD) > substrate-to-CDC48 bridging factor (PUX10) (1)

Protein homeostasis > ubiquitin-proteasome system > membrane-associated protein degradation > lipid droplet-associated protein degradation (LDAD) > substrate-to-CDC48 bridging factor (PUX10) (1):
- THA.LOC104815202
